# misc > plastocyanin-like

Organism: Eucalyptus grandis
Source: MapMan bin assignment (MapMan 3, Phytozome 201)

Genes assigned to this bin (57):
EUGRSUZ_C01313, EUGRSUZ_C01445, EUGRSUZ_C01446, EUGRSUZ_C01472, EUGRSUZ_C01491, EUGRSUZ_C01506, EUGRSUZ_C04239, EUGRSUZ_C04250, EUGRSUZ_C04254, EUGRSUZ_L01305, EUGRSUZ_L02919, EUGRSUZ_L03012, EUGRSUZ_L03107, LOC104414168, LOC104414857, LOC104416327, LOC104418962, LOC104419147, LOC104419403, LOC104419404, LOC104423913, LOC104424312, LOC104424929, LOC104427774, LOC104429410,
LOC104429412, LOC104430412, LOC104430573, LOC104433896, LOC104436862, LOC104436904, LOC104436905, LOC104438561, LOC104438566, LOC104438729, LOC104439242, LOC104439761, LOC104439896, LOC104440497, LOC104440501, LOC104440504, LOC104441365, LOC104441455, LOC104442225, LOC104443107, LOC104444096, LOC104445982, LOC104448466, LOC104450217, LOC104450631,
LOC104450887, LOC104451894, LOC104452025, LOC104452072, LOC108958135, LOC108958369, XM_030649059.1

Identifier: 26.19
Parent bin: misc
